Urea cycle in Caenorhabditis remanei

Class: Nitrogen metabolism. Proteins placed by automatic annotation (unreviewed entries).

Other members. Genes: CRE_21709 (E3NWF1)
